Peptidoglycan recycling in Larkinella punicea

Class: Cell wall biogenesis. Proteins placed by automatic annotation (unreviewed entries).

Member: anhydro-N-acetylmuramic acid kinase (EC 2.7.1.170). Genes: anmK (DUE52_19075, A0A368JJX8)
  1,6-anhydro-N-acetyl-beta-muramate + ATP + H2O = N-acetyl-D-muramate 6-phosphate + ADP + H(+) [RHEA:24952]
